Upstream protein: Nfia
Organism: Rattus norvegicus (translated from human by orthology)
Modification: phosphorylation
Evidence: text mining, prediction, high-throughput screens or automatic expansion of pathway diagrams; not curated as such by hand; the effect may be indirect

Proteins and sites reported downstream:
1. Rela: Ser535 [Sparser; PMID 31614149]